XMP biosynthesis via salvage pathway in Acinetobacter larvae

Class: Purine metabolism. Proteins placed by automatic annotation (unreviewed entries).

Sub-pathway: XMP from xanthine
Step 1 of 1: xanthine phosphoribosyltransferase (EC 2.4.2.22). Genes: xpt (BFG52_14255, A0A1B2M2G8)
  XMP + diphosphate = xanthine + 5-phospho-alpha-D-ribose 1-diphosphate [RHEA:10800]
